Chromatin organisation > DNA methylation > RNA-directed DNA methylation (RdDM) pathway > DNA methylation accessory complex (DDR) > component RDM1
Davidia involucrata, MapMan bin assignment (PLAZA 5.0)

Identifier: 12.5.1.14.3
Parent bin: Chromatin organisation > DNA methylation > RNA-directed DNA methylation (RdDM) pathway > DNA methylation accessory complex (DDR)

Genes assigned to this bin (2):
- Dinv25939
- Dinv03045
